MapMan bin: RNA processing > RNA 3'-end processing > mRNA polyadenylation > Cleavage and Polyadenylation Specificity Factor (CPSF) complex > component CPSF30/Yth1
Species: Eragrostis curvula
Database: MapMan bin assignment (PLAZA 5.0)
Identifier: 16.3.1.2.5
Parent bin: RNA processing > RNA 3'-end processing > mRNA polyadenylation > Cleavage and Polyadenylation Specificity Factor (CPSF) complex

Genes assigned to this bin (1):
- EJB05_41953
